Propanoyl-CoA degradation in Thauera aminoaromatica

Class: Metabolic intermediate metabolism. Proteins placed by automatic annotation (unreviewed entries).

Sub-pathway: succinyl-CoA from propanoyl-CoA
Step 1 of 3: propionyl-CoA carboxylase (EC 6.4.1.3). Genes: Tmz1t_3483 (C4KCX9)
  propanoyl-CoA + hydrogencarbonate + ATP = (S)-methylmalonyl-CoA + ADP + phosphate + H(+) [RHEA:23720]
